# KEGG_UBIQUITIN-CONJUGATING_ENZYME_E2_T

Organism: Populus trichocarpa
Source: PlantGSEA

ubiquitin-conjugating enzyme E2 T

Genes (1):
Potri.006G159800
